Organism: Scopus umbretta. Proteins placed by automatic annotation (unreviewed entries).

Sub-pathway: UDP-alpha-D-glucuronate from UDP-alpha-D-glucose
Step 1 of 1: UDP-glucose 6-dehydrogenase (EC 1.1.1.22). Genes: Ugdh (SCOUMB_R05638, A0A7L4HY65)
  UDP-alpha-D-glucose + 2 NAD(+) + H2O = UDP-alpha-D-glucuronate + 2 NADH + 3 H(+) [RHEA:23596]

Pathway: UDP-alpha-D-glucuronate biosynthesis (nucleotide-sugar biosynthesis) in Scopus umbretta.
